Glycogen biosynthesis in Peterkaempfera bronchialis

Class: Glycan biosynthesis. Proteins placed by automatic annotation (unreviewed entries).

Member: maltokinase (EC 2.7.1.175). Genes: C7M71_021000 (A0A345T6F5)
  D-maltose + ATP = alpha-maltose 1-phosphate + ADP + H(+) [RHEA:31915]
Other members. Genes: glgB (C7M71_020995, A0A345T0L3)
